Organism: Lupinus albus
Source: MapMan bin assignment (PLAZA 5.0)

Genes assigned to this bin (1):
- Lalb_Chr22g0358841

MapMan bin: Protein biosynthesis > translation elongation > eEF2 mRNA-translocation factor activity > regulatory eEF2 diphthamide-modification > diphthamide synthetase (DPH6)
Identifier: 17.5.2.2.6
Parent bin: Protein biosynthesis > translation elongation > eEF2 mRNA-translocation factor activity > regulatory eEF2 diphthamide-modification
